KBase model GCF_000015945.1: Inorganic Ion Transport and Metabolism
Organism: Staphylothermus marinus F1
7 reactions and 9 genes.
The model file names no subsystems; reactions are grouped by the subsystem or pathway that their identifiers have in BiGG, VMH, KEGG or MetaCyc, so a group may be only a fragment of its pathway.

- H2O [cytosol] + ATP [cytosol] + Cd2+ [cytosol] → ADP [cytosol] + Phosphate [cytosol] + H+ [cytosol] + Cd2+ [extracellular space]. Cadmium-translocating P-type ATPase (EC 3.6.3.3, 3.6.3.46, 3.A.3.-.-), encoded by SMAR_RS02990 and SMAR_RS03010.
- H2O [cytosol] + ATP [cytosol] + Fe2+ [extracellular space] → ADP [cytosol] + Phosphate [cytosol] + H+ [cytosol] + Fe2+ [cytosol]. iron (II) transport via ABC system, encoded by feoB [SMAR_RS08195].
- H2O [cytosol] + ATP [cytosol] + Phosphate [extracellular space] ⇌ ADP [cytosol] + 2 Phosphate [cytosol] + H+ [cytosol]. phosphate-transporting ATPase (EC 3.6.3.27, 3.A.1.7.-, 7.3.2.1), encoded by pstA [SMAR_RS04785] and pstC [SMAR_RS04780] and SMAR_RS04790 and pstS [SMAR_RS04775].
- H2O [cytosol] + ATP [cytosol] + Zn2+ [extracellular space] → ADP [cytosol] + Phosphate [cytosol] + Zn2+ [cytosol] + H+ [cytosol]. zinc transport via ABC system (EC 3.A.1.15.-, 7.2.2.s), encoded by SMAR_RS01830 and SMAR_RS01835.
- H2O [cytosol] + ATP [cytosol] + fe3 [extracellular space] → ADP [cytosol] + Phosphate [cytosol] + H+ [cytosol] + fe3 [cytosol]. ATP phosphohydrolase (ferric-ion-transporting) (EC 3.6.3.30, 7.2.2.e), no gene assigned.
- H2O [cytosol] + ATP [cytosol] + Hg2+ [cytosol] → ADP [cytosol] + Phosphate [cytosol] + H+ [cytosol] + Hg2+ [extracellular space]. Mercury (Hg+2) ABC transporter, encoded by SMAR_RS02990 and SMAR_RS03010.
- Sulfate + H+ → 2 O2 + H2S in the cytosol. Hydrogen sulfide oxidation, no gene assigned.

Genes: SMAR_RS02990, SMAR_RS03010, feoB, pstA, pstC, SMAR_RS04790, pstS, SMAR_RS01830, SMAR_RS01835